A KEGG organism pathway
Organism: Staphylococcus massiliensis WGS1515
The steps and any description are KEGG's general ones. This genome's genes are matched to them by orthology.
Only part of this genome's gene assignments is listed here.

Reactions:
- 5'-Phosphoribosyl-N-formylglycinamide => 2-(Formamido)-N1-(5'-phosphoribosyl)acetamidine. ATP + 5'-Phosphoribosyl-N-formylglycinamide + L-Glutamine + H2O <=> ADP + Orthophosphate + 2-(Formamido)-N1-(5'-phosphoribosyl)acetamidine + L-Glutamate (R04463, EC 6.3.5.3). Catalysed by phosphoribosylformylglycinamidine synthase subunit PurL: purL (ACF3N8_10480).
- 2-(Formamido)-N1-(5'-phosphoribosyl)acetamidine => Aminoimidazole ribotide. ATP + 2-(Formamido)-N1-(5'-phosphoribosyl)acetamidine <=> ADP + Orthophosphate + Aminoimidazole ribotide (R04208, EC 6.3.3.1). Catalysed by phosphoribosylformylglycinamidine cyclo-ligase: purM (ACF3N8_10470).
- Xanthosine 5'-phosphate => GMP. ATP + Xanthosine 5'-phosphate + Ammonia <=> AMP + Diphosphate + GMP (R01230, EC 6.3.5.2). Catalysed by GMP synthase (glutamine-hydrolysing): guaA (ACF3N8_01755).
- Xanthosine 5'-phosphate => GMP. ATP + Xanthosine 5'-phosphate + L-Glutamine + H2O <=> AMP + Diphosphate + GMP + L-Glutamate (R01231, EC 6.3.5.2). Catalysed by GMP synthase (glutamine-hydrolysing): guaA.
- Hypoxanthine => IMP. IMP + Diphosphate <=> Hypoxanthine + 5-Phospho-alpha-D-ribose 1-diphosphate (R01132, EC 2.4.2.8). Catalysed by hypoxanthine phosphoribosyltransferase: hpt (ACF3N8_01410).
- Xanthine => Xanthosine 5'-phosphate. Xanthosine 5'-phosphate + Diphosphate <=> Xanthine + 5-Phospho-alpha-D-ribose 1-diphosphate (R02142, EC 2.4.2.8). Catalysed by hypoxanthine phosphoribosyltransferase: hpt.
- GMP => IMP. IMP + Ammonia + NADP+ <=> GMP + NADPH + H+ (R01134, EC 1.7.1.7). Catalysed by GMP reductase: guaC (ACF3N8_08910).
- Guanine => GMP. GMP + Diphosphate <=> Guanine + 5-Phospho-alpha-D-ribose 1-diphosphate (R01229, EC 2.4.2.8). Catalysed by hypoxanthine phosphoribosyltransferase: hpt.
- alpha-D-Ribose 1-phosphate <=> D-Ribose 5-phosphate (R01057, EC 5.4.2.7). Catalysed by phosphopentomutase: deoB (ACF3N8_05195).

The pathway described above: Purine metabolism - Staphylococcus massiliensis WGS1515
KEGG pathway smls00230
Class: Metabolism > Nucleotide metabolism

Modules complete in this genome:
- De novo purine biosynthesis, PRPP + glutamine => IMP (M00048)
